# Carotenoid biosynthesis - Stappia indica
KEGG pathway siw00906
Organism: Stappia indica (Prokaryotes > Bacteria > Alphaproteobacteria > Stappia)
Projected from a reference pathway through KEGG orthologs, so not all of it need apply to this organism.
Class: Metabolism > Metabolism of terpenoids and polyketides

Reactions:
- Geranylgeranyl diphosphate => Prephytoene diphosphate. 2 Geranylgeranyl diphosphate <=> Diphosphate + Prephytoene diphosphate (R02065, EC 2.5.1.32). Catalysed by 15-cis-phytoene synthase: GH266_01825.
- Prephytoene diphosphate => 15-cis-Phytoene. Prephytoene diphosphate <=> Diphosphate + 15-cis-Phytoene (R04218, EC 2.5.1.32). Catalysed by 15-cis-phytoene synthase: GH266_01825.
- Prephytoene diphosphate => 15-cis-Phytoene. Prephytoene diphosphate <=> all-trans-Phytoene + Diphosphate (R07270, EC 2.5.1.32). Catalysed by 15-cis-phytoene synthase: GH266_01825.
